One subsystem of EMBL GEMs Spiroplasma chrysopicola DF 1, a genome-scale metabolic model of Spiroplasma chrysopicola DF 1: 4 reactions and 3 genes.
The model file names no subsystems; reactions are grouped by the subsystem or pathway that their identifiers have in BiGG, VMH, KEGG or MetaCyc, so a group may be only a fragment of its pathway.

1. DCMP deaminase, EC 3.5.4.12
   DCMP + H+ + H2O <=> DUMP + Ammonium  (cytosol)
   Genes: WP_016339045.1

2. Pyrimidine-nucleoside phosphorylase (cytosine), EC 2.4.2.2
   Cytosine + Alpha-D-Ribose 1-phosphate => Cytidine + Phosphate  (cytosol)
   Genes: WP_016338776.1

3. ITP:cytidine 5'-phosphotransferase, EC 2.7.1.48
   Cytidine + ITP => CMP + H+ + IDP  (cytosol)
   Genes: WP_016338824.1

4. Uridine kinase (ITP:Uridine), EC 2.7.1.48
   ITP + Uridine => H+ + IDP + UMP  (cytosol)
   Genes: WP_016338824.1

Genes: WP_016339045.1, WP_016338824.1, WP_016338776.1

Subsystem: Pyrimidine metabolism